D-glucarate degradation in Microlunatus elymi

Class: Carbohydrate acid metabolism. Proteins placed by automatic annotation (unreviewed entries).

Sub-pathway: 2,5-dioxopentanoate from D-glucarate
Step 2 of 2: 5-dehydro-4-deoxyglucarate dehydratase (EC 4.2.1.41). Genes: kdgD (FOE78_11200, A0A516PZ16)
  5-dehydro-4-deoxy-D-glucarate + H(+) = 2,5-dioxopentanoate + CO2 + H2O [RHEA:24608]
